Organism: Paludibacter jiangxiensis. Proteins placed by automatic annotation (unreviewed entries).

Sub-pathway: pyridoxal 5'-phosphate from pyridoxine 5'-phosphate
Step 1 of 1: pyridoxal 5'-phosphate synthase (EC 1.4.3.5). Genes: pdxH (PJIAN_4311, A0A161LSL3)
  pyridoxine 5'-phosphate + O2 = pyridoxal 5'-phosphate + H2O2 [RHEA:15149]
  pyridoxamine 5'-phosphate + O2 + H2O = pyridoxal 5'-phosphate + H2O2 + NH4(+) [RHEA:15817]

Pathway: pyridoxal 5'-phosphate salvage (cofactor metabolism) in Paludibacter jiangxiensis.
